NAD(+) biosynthesis in Candidatus Protochlamydia naegleriophila

Class: Cofactor biosynthesis. Proteins placed by automatic annotation (unreviewed entries).

Sub-pathway: iminoaspartate from L-aspartate (oxidase route)
Step 1 of 1: L-aspartate oxidase (EC 1.4.3.16). Genes: nadB (PNK_1596, A0A0U5JGZ0)
  L-aspartate + O2 = iminosuccinate + H2O2 [RHEA:25876]

Sub-pathway: nicotinate D-ribonucleotide from nicotinate
Step 1 of 1: nicotinate phosphoribosyltransferase (EC 6.3.4.21). Genes: pncB (PNK_1848, A0A0U5JD60)
  5-phospho-alpha-D-ribose 1-diphosphate + nicotinate + ATP + H2O = nicotinate beta-D-ribonucleotide + ADP + phosphate + diphosphate [RHEA:36163]

Sub-pathway: deamido-NAD(+) from nicotinate D-ribonucleotide
Step 1 of 1: nicotinate-nucleotide adenylyltransferase (EC 2.7.7.18). Genes: nadD (PNK_0638, A0A0U5J857)
  nicotinate beta-D-ribonucleotide + ATP + H(+) = deamido-NAD(+) + diphosphate [RHEA:22860]

Sub-pathway: NAD(+) from deamido-NAD(+) (L-Gln route)
Step 1 of 1: NAD(+) synthase (glutamine-hydrolyzing) (EC 6.3.5.1). Genes: nadE (PNK_2084, A0A0U5JCU2)
  deamido-NAD(+) + L-glutamine + ATP + H2O = L-glutamate + AMP + diphosphate + NAD(+) + H(+) [RHEA:24384]
